A KEGG organism pathway
Organism: Trypanosoma cruzi (Eukaryotes > Protists > Euglenozoa > Kinetoplasts)
Projected from a reference pathway through KEGG orthologs, so not all of it need apply to this organism.

[Genes]
- 507811.30: ATP-dependent DEAD/H RNA helicase [K12811; EC 5.6.2.7]
- 482471.19: ATP-dependent DEAD/H RNA helicase [K12812; EC 5.6.2.7]
- 508319.40: RNA helicase [K12812; EC 5.6.2.7]
- 511139.40: RNA helicase [K12812; EC 5.6.2.7]
- 506203.70: pre-mRNA splicing factor [K12815; EC 5.6.2.6]
- 504045.10: hypothetical protein [K12816]
- 510525.60: hypothetical protein [K12817]
- 507681.220: pre-mRNA splicing factor ATP-dependent RNA helicase, putative [K12818; EC 5.6.2.6]
- 509721.20: hypothetical protein [K12819]
- 503911.20: pre-mRNA splicing factor ATP-dependent RNA helicase [K12820; EC 5.6.2.6]
- 507209.10: small nuclear ribonucleoprotein protein [K11086]
- 510531.54: small nuclear ribonucleoprotein [K11087]
- 511819.14: small nuclear ribonucleoprotein [K11087]
- 508667.49: small nuclear ribonucleoprotein SmD2 [K11096]
- 511189.80: small nuclear ribonucleoprotein SmD2 [K11096]
- 508257.150: small nuclear ribonucleoprotein SmD3 [K11088]
- 509965.30: small nuclear ribonucleoprotein Sm-E [K11097]
- 507007.74: small nuclear ribonucleoprotein Sm-F [K11098]
- 509551.64: small nuclear ribonucleoprotein Sm-F [K11098]
- 511725.174: small nuclear ribonucleoprotein Sm-G [K11099]
- 508547.110: ATP-dependent DEAD/H RNA helicase [K12823; EC 5.6.2.7]
- 508973.50: ATP-dependent DEAD/H RNA helicase [K12823; EC 5.6.2.7]
- 511801.60: mitochondrial DEAD box protein [K12823; EC 5.6.2.7]
- 511283.190: U2 small nuclear ribonucleoprotein 40k Da [K11092]
- 507023.230: splicing factor 3A [K12827]
- 509171.90: splicing factor 3A [K12827]
- 508827.100: splicing factor 3B subunit 1 [K12828]
- 504071.50: spliceosome-associated protein [K12829]
- 506789.230: hypothetical protein [K12830]
- 508461.174: hypothetical protein [K12832]
- 509715.23: RNA-binding protein [K12833]
- 507681.60: hypothetical protein [K12834]
- 503577.20: U2 splicing auxiliary factor [K12836]
- 510943.60: U2 splicing auxiliary factor [K12836]
- 457339.10: U6 snRNA-associated Sm-like protein LSm4 [K12623]
- 504643.40: U6 snRNA-associated Sm-like protein LSm4 [K12623]
- 503479.49: U6 snRNA-associated Sm-like protein LSm7p [K12626]
- 506855.209: U6 snRNA-associated Sm-like protein LSm7p [K12626]
- 510091.70: U6 snRNA-associated Sm-like protein LSm8 [K12627]
- 510421.314: U6 snRNA-associated Sm-like protein LSm8p [K12627]
- 503583.40: trans-splicing factor [K12844]
- 504625.10: trans-splicing factor [K12844]
- 508277.120: ribosomal protein S6 [K12845]
- 509943.30: ribosomal protein S6 [K12845]
- 508461.320: PRP8 protein homologue [K12856]
- 508045.79: spliceosomal U5 snRNP-specific protein [K12859]
- 507801.60: hypothetical protein [K10599; EC 2.3.2.27]
- 509103.10: hypothetical protein [K10599; EC 2.3.2.27]
- 508909.40: hypothetical protein [K12860]
- 508307.44: hypothetical protein [K12862]
- 511211.160: heat shock protein 70 (HSP70) [K03283]
- 511211.170: heat shock protein 70 (HSP70) [K03283]
- 511211.220: heat shock protein 70 [K03283]
- 509601.40: hypothetical protein [K12867]
- 509767.40: hypothetical protein [K12867]
- 504147.320: hypothetical protein [K12869]
- 510187.260: hypothetical protein [K12873]
- 506587.40: ATP-dependent DEAD/H RNA helicase [K13025; EC 5.6.2.7]
- 511199.9: ATP-dependent DEAD/H RNA helicase [K13025; EC 5.6.2.7]
- 507515.40: hypothetical protein [K12876]
- 508213.40: hypothetical protein [K12876]
- 506945.200: mago nashi-like protein [K12877]
- 504071.80: nuclear cap binding protein [K12883]

The pathway described above: Spliceosome - Trypanosoma cruzi
KEGG pathway tcr03040
Class: Genetic Information Processing > Transcription

After transcription, eukaryotic mRNA precursors contain protein-coding exons and noncoding introns. In the following splicing, introns are excised and exons are joined by a macromolecular complex, the spliceosome. The standard spliceosome is made up of five small nuclear ribonucleoproteins (snRNPs), U1, U2, U4, U5, and U6 snRNPs, and several spliceosome-associated proteins (SAPs). Spliceosomes are not a simple stable complex, but a dynamic family of particles that assemble on the mRNA precursor and help fold it into a conformation that allows transesterification to proceed. Various spliceosome forms (e.g. A-, B- and C-complexes) have been identified.
